A KEGG organism pathway
Organism: Cryobacterium arcticum (Prokaryotes > Bacteria > Actinomycetota > Cryobacterium)
Genes are placed on KEGG's reference pathway by orthology. The organism may not use every step.

Reactions:
- L-Methionine => S-Adenosyl-L-methionine. Orthophosphate + Diphosphate + S-Adenosyl-L-methionine <=> ATP + L-Methionine + H2O (R00177, EC 2.5.1.6). Catalysed by S-adenosylmethionine synthetase: PA27867_1842.
- cis-beta-D-Glucosyl-2-hydroxycinnamate => cis-2-Hydroxycinnamate. cis-beta-D-Glucosyl-2-hydroxycinnamate + H2O <=> cis-2-Hydroxycinnamate + D-Glucose (R04998, EC 3.2.1.21). Catalysed by beta-glucosidase: PA27867_0548, PA27867_2601; beta-glucosidase: PA27867_0405, PA27867_2291, PA27867_2352.
- 3-Dehydroshikimate => 3,5-Dehydroshikimate. 3-Dehydroshikimate + NADP+ <=> 3,5-Dehydroshikimate + NADPH + H+ (R12885, EC 1.1.1.25). Catalysed by shikimate dehydrogenase: PA27867_0112.

This pathway is Biosynthesis of various plant secondary metabolites - Cryobacterium arcticum.
KEGG pathway cart00999
Class: Metabolism > Biosynthesis of other secondary metabolites
